# Nitrotoluene degradation - Methanothermus fervidus
KEGG pathway mfv00633
Organism: Methanothermus fervidus (Prokaryotes > Archaea > Methanobacteriota > Methanothermus)
Projected from a reference pathway through KEGG orthologs, so not all of it need apply to this organism.
Class: Metabolism > Xenobiotics biodegradation and metabolism

Reactions:
* 2,4-Diamino-6-nitrotoluene <=> 2,4-Diamino-6-hydroxylaminotoluene (R08034, EC 1.2.7.1). Catalysed by pyruvate ferredoxin oxidoreductase alpha subunit: Mfer_0262; pyruvate ferredoxin oxidoreductase beta subunit: Mfer_0263; pyruvate ferredoxin oxidoreductase delta subunit: Mfer_0261; pyruvate ferredoxin oxidoreductase gamma subunit: Mfer_0260; anaerobic carbon-monoxide dehydrogenase iron sulfur subunit: Mfer_0264, Mfer_0265.
